Ubiquinone and other terpenoid-quinone biosynthesis - Arenibacter antarcticus
KEGG pathway aanr00130
Organism: Arenibacter antarcticus (Prokaryotes > Bacteria > Bacteroidota > Arenibacter)
Derived from the reference map by orthology, which does not show that the pathway is active here.
Only part of this genome's gene assignments is listed here.
Class: Metabolism > Metabolism of cofactors and vitamins

Menaquinone biosynthesis, chorismate (+ polyprenyl-PP) => menaquinol (module M00116, partly present):
(1) Chorismate <=> Isochorismate. Reaction R01717.
(2) Isochorismate => 2-Succinyl-5-enolpyruvyl-6-hydroxy-3-cyclohexene-1-carboxylate. Isochorismate + 2-Oxoglutarate <=> 2-Succinyl-5-enolpyruvyl-6-hydroxy-3-cyclohexene-1-carboxylate + CO2 (R08165, EC 2.2.1.9). Catalysed by 2-succinyl-5-enolpyruvyl-6-hydroxy-3-cyclohexene-1-carboxylate synthase: menD (KCTC52924_03761).
(3) 2-Succinyl-5-enolpyruvyl-6-hydroxy-3-cyclohexene-1-carboxylate => (1R,6R)-6-Hydroxy-2-succinylcyclohexa-2,4-diene-1-carboxylate. Reaction R08166.
(4) (1R,6R)-6-Hydroxy-2-succinylcyclohexa-2,4-diene-1-carboxylate => 2-Succinylbenzoate. 2-Succinylbenzoate + H2O <=> (1R,6R)-6-Hydroxy-2-succinylcyclohexa-2,4-diene-1-carboxylate (R04031, EC 4.2.1.113). Catalysed by o-succinylbenzoate synthase: menC (KCTC52924_03830).
(5) 2-Succinylbenzoate => 2-Succinylbenzoyl-CoA. ATP + 2-Succinylbenzoate + CoA <=> AMP + Diphosphate + 2-Succinylbenzoyl-CoA (R04030, EC 6.2.1.26). Catalysed by o-succinylbenzoate---CoA ligase: menE (KCTC52924_03828).
(6) 2-Succinylbenzoyl-CoA <=> 1,4-Dihydroxy-2-naphthoyl-CoA. 2-Succinylbenzoyl-CoA <=> 1,4-Dihydroxy-2-naphthoyl-CoA + H2O (R07263, EC 4.1.3.36). Catalysed by naphthoate synthase: menB_2 (KCTC52924_03194).
(7) 1,4-Dihydroxy-2-naphthoyl-CoA => 1,4-Dihydroxy-2-naphthoate. Reaction R07262.
(8) 1,4-Dihydroxy-2-naphthoate + all-trans-Polyprenyl diphosphate => Demethylmenaquinol. all-trans-Polyprenyl diphosphate + 1,4-Dihydroxy-2-naphthoate <=> Demethylmenaquinol + Diphosphate + CO2 (R10757, EC 2.5.1.74). Catalysed by 1,4-dihydroxy-2-naphthoate polyprenyltransferase: menA_2 (KCTC52924_03757).
(9) Demethylmenaquinol => Menaquinol. Demethylmenaquinol + S-Adenosyl-L-methionine <=> Menaquinol + S-Adenosyl-L-homocysteine (R09736, EC 2.1.1.163). Catalysed by demethylmenaquinone methyltransferase / 2-methoxy-6-polyprenyl-1,4-benzoquinol methylase: menG (KCTC52924_02192).

Further reactions:
  2-Methoxy-6-all-trans-polyprenyl-1,4-benzoquinol => 5-Methoxy-2-methyl-3-(all-trans-polyprenyl)benzene-1,4-diol. S-Adenosyl-L-methionine + 2-Methoxy-6-all-trans-polyprenyl-1,4-benzoquinol <=> S-Adenosyl-L-homocysteine + 5-Methoxy-2-methyl-3-(all-trans-polyprenyl)benzene-1,4-diol (R09737, EC 2.1.1.201). Catalysed by demethylmenaquinone methyltransferase / 2-methoxy-6-polyprenyl-1,4-benzoquinol methylase: menG.
  3-(4-Hydroxyphenyl)pyruvate => Homogentisate. 3-(4-Hydroxyphenyl)pyruvate + Oxygen <=> Homogentisate + CO2 (R02521, EC 1.13.11.27). Catalysed by 4-hydroxyphenylpyruvate dioxygenase: hpd (KCTC52924_01566).
  2-Polyprenyl-6-methoxy-1,4-benzoquinone + S-Adenosyl-L-methionine <=> 2-Polyprenyl-3-methyl-6-methoxy-1,4-benzoquinone + S-Adenosyl-L-homocysteine (R08774). Catalysed by demethylmenaquinone methyltransferase / 2-methoxy-6-polyprenyl-1,4-benzoquinol methylase: menG.
